Glycerol fermentation in Trichoderma longibrachiatum ATCC 18648

Class: Polyol metabolism. Proteins placed by automatic annotation (unreviewed entries).

Sub-pathway: glycerone phosphate from glycerol (oxidative route)
Step 2 of 2: glycerone kinase (EC 2.7.1.29); triokinase (EC 2.7.1.28). Genes: M440DRAFT_21719 (A0A2T4BW48), M440DRAFT_1381614 (A0A2T4BWR9), M440DRAFT_1420528 (A0A2T4CA43)
  dihydroxyacetone + ATP = dihydroxyacetone phosphate + ADP + H(+) [RHEA:15773]
  D-glyceraldehyde + ATP = D-glyceraldehyde 3-phosphate + ADP + H(+) [RHEA:13941]
